Gut microbiome atlas model msp_1069: Primary bile acid biosynthesis
Organism: unclassified Clostridiales 2 (metagenomic species pangenome msp_1069)
4 reactions.
The model file names no subsystems; reactions are grouped by the subsystem or pathway that their identifiers have in BiGG, VMH, KEGG or MetaCyc, so a group may be only a fragment of its pathway.

- H2O + Taurocholate ⇌ Taurine + Cholate in the cytosol. Taurocholate amidohydrolase (EC 3.5.1.24), no gene assigned.
- H2O + Taurochenodeoxycholate ⇌ Taurine + Chenodiol in the cytosol. chenodeoxycholoyltaurine amidohydrolase (EC 3.5.1.24, 3.5.1.74), no gene assigned.
- H2O + Glycochenodeoxycholate ⇌ Glycine + Chenodiol in the cytosol. Glycochenodeoxycholate amidohydrolase (EC 3.5.1.24), no gene assigned.
- H2O + Glycocholate ⇌ Glycine + Cholate in the cytosol. Glycocholate amidohydrolase (EC 3.5.1.24), no gene assigned.